MapMan bin: Protein biosynthesis > organellar translation machinery > plastidial ribosome biogenesis > small ribosomal subunit proteome > component *(uS17c)
Species: Solanum tuberosum
Database: MapMan bin assignment (Mercator4 v7, UniTato)
Identifier: 17.6.2.3.17
Parent bin: Protein biosynthesis > organellar translation machinery > plastidial ribosome biogenesis > small ribosomal subunit proteome

Genes assigned to this bin (1):
- Soltu.DM.03G035330
